Organism: Amaranthus hypochondriacus
Source: AhypochondriacusCyc enzyme list, placed on PMN pathways by enzyme name (computationally predicted pathway/genome database)

Steps:
1. 4-methyl-5-(2-phosphooxyethyl)thiazole + 4-amino-2-methyl-5-(diphosphooxymethyl)pyrimidine + H+ => thiamine phosphate + diphosphate (EC 2.5.1.3)
   enzyme: thiamine phosphate synthase, encoded by AH012832, AH005574
2. thiamine phosphate + H2O => thiamine + phosphate (EC 3.1.3.100)
   no enzyme is linked to this step in the database
3. thiamine + ATP => H+ + thiamine diphosphate + AMP (EC 2.7.6.2)
   enzyme: thiamine pyrophosphokinase, encoded by AH012935, AH014151

Genes (4): AH012832, AH005574, AH012935, AH014151

This is the pathway thiamine diphosphate biosynthesis IV (eukaryotes)

Identifier: PWY-6908
Synonyms: thiamin diphosphate biosynthesis IV (eukaryotes); vitamin B1 biosynthesis IV (eukaryotes); thiamine diphosphate biosynthesis (plants)
Pathway class: Thiamine Diphosphate Biosynthesis
Part of: superpathway of thiamine diphosphate biosynthesis III (eukaryotes)
Linked pathways: 4-amino-2-methyl-5-(diphosphooxymethyl)pyrimidine -> 4-amino-2-methyl-5-diphosphomethylpyrimidine biosynthesis II; 4-methyl-5-(2-phosphooxyethyl)thiazole -> thiazole biosynthesis III
Evidence in the reference record: computational

Summary (from the reference record of this pathway):
General Background Thiamine diphosphate, also known as vitamin B1, is known to play a fundamental role in energy metabolism. It is an essential cofactor for a variety of enzymes such as transketolase, pyruvate dehydrogenase, pyruvate decarboxylase, and α-ketoglutarate dehydrogenase [PMID 15326535]. Its discovery followed from the original early research on the anti-beriberi factor found in rice bran. Beriberi, a neurological disease, was particularly prevalent in Asia, where the refining of rice resulted in the removal of the thiamine-containing husk. Thiamine is synthesized de novo by microorganisms, plants and some lower eukaryotes (e.g. Plasmodium), but not by higher eukaryotes, which must obtain it through their diet. About This Pathway Thiamine biosynthesis is composed of the separate formation of the pyrimidine and thiazole moieties, which are subsequently coupled to form thiamine phosphate (see thiamine diphosphate biosynthesis II (Bacillus)). This pathway describes the last part of the thiamine biosynthesis pathway in Staphylococcus aureus - the coupling of the two moieties of thiamine, the thiazole and the pyrimidine, forming thiamine phosphate, and its phosphorylation to the biologically active form, thiamine diphosphate. While most bacteria achieve this phosphorylation in a single step, catalyzed by thiamine monophosphate kinase (thiL) (see thiamine diphosphate biosynthesis II (Bacillus)), eukaryotes lack that enzyme and instead utilize a pathway where thiamine phosphate is first dephosphorylated to thiamine, which is then diphosphorylated to thiamine diphosphate (see superpathway of thiamine diphosphate biosynthesis III (eukaryotes)) [PMID 19888457]. The first step in this pathway is catalyzed in Arabidopsis by the TH1 gene product, a multifunctional, chloroplast-localized protein capable of catalyzing several sequential steps in thiamine (vitamin B1) biosynthesis [PMID 17174261, 16666289]. The next step, Thiamine phosphate phosphatase, has been detected in partially purified Arabidopsis extracts, and was associated with a low molecular weight (~10 kD) protein [PMID 16666289]. However, the exact identity of this enzyme is still not known. The last step in the pathway is catalyzed in Arabidopsis by two similar cytosolic proteins, TPK1 and TPK2 [PMID 17611796]. The subcellular compartmentalization of thiamine biosynthesis is a subject of on-going investigation. While the Arabidopsis proteins TH1, ThiC, and TH1, which catalyze the early parts of the pathway, all localize to the chloroplasts [PMID 18048325, 18332905, 17174261, 11575719], the downstream TPK1 and TPK2 enzymes are both cytosolic in Arabidopsis [PMID 17611796], suggesting that intermediates in the vitamin B1 biosynthesis pathway may need to be transported out of organelles for TPP synthesis to be completed.
